Organism: Deinococcus cellulosilyticus NBRC 106333 = KACC 11606. Proteins placed by automatic annotation (unreviewed entries).

Sub-pathway: protoheme from protoporphyrin-IX
Step 1 of 1: protoporphyrin ferrochelatase (EC 4.98.1.1); coproporphyrin ferrochelatase (EC 4.99.1.9). Genes: hemH (DC3_52160, A0A511NB21)
  heme b + 2 H(+) = protoporphyrin IX + Fe(2+) [RHEA:22584]
  Fe-coproporphyrin III + 2 H(+) = coproporphyrin III + Fe(2+) [RHEA:49572]

Not placed at a step:
Member: coproporphyrinogen III oxidase (coproporphyrin-forming) (EC 1.3.3.15). Genes: DC3_52150 (A0A511N9V7)
  coproporphyrinogen III + 3 O2 = coproporphyrin III + 3 H2O2 [RHEA:43436]

Pathway: protoheme biosynthesis (porphyrin-containing compound metabolism) in Deinococcus cellulosilyticus NBRC 106333 = KACC 11606.
